# Cell wall organisation > hemicellulose > xyloglucan > modification and degradation > 1,6-alpha-xylosidase

Organism: Avicennia marina
Source: MapMan bin assignment (PLAZA 5.0)

Genes assigned to this bin (2):
- MSTRG.2239
- MSTRG.7671

Identifier: 21.2.1.2.5
Parent bin: Cell wall organisation > hemicellulose > xyloglucan > modification and degradation
